A KEGG organism pathway
Organism: Drosophila miranda (Eukaryotes > Animals > Insects > Diptera)
The steps and any description are KEGG's general ones. This genome's genes are matched to them by orthology.

[Reaction sequence 1]
(1) C22970 => C22971. C22970 + H2O <=> C22971 + Hexadecanoic acid (R13398, EC 3.-.-.-). Catalysed by GPI inositol-deacylase: 108152383.
(2) C22971 => C22963. C22971 + H2O <=> C22963 + Ethanolamine phosphate (R13399, EC 3.1.-.-). Catalysed by ethanolamine phosphate phosphodiesterase: PGAP5 (108163153).
(3) C22963 => C22964. C22963 + H2O <=> C22964 + Unsaturated fatty acid (R13394, EC 3.1.1.-). Catalysed by post-GPI attachment to proteins factor 3: 108158756.
(4) C22964 => C22965. C22964 + Stearoyl-CoA <=> C22965 + CoA (R13396, EC 2.3.1.-). Catalysed by post-GPI attachment to proteins factor 2: 108162773, PGAP2 (108162776), 108164701.

[Reaction sequence 2]
(1) 1-Phosphatidyl-D-myo-inositol => (GlcNAc)1 (Ino-P)1. UDP-N-acetyl-D-glucosamine + 1-Phosphatidyl-D-myo-inositol <=> UDP + G00143 (R05916, EC 2.4.1.198). Catalysed by phosphatidylinositol N-acetylglucosaminyltransferase subunit A: 108159609, 117193560; phosphatidylinositol N-acetylglucosaminyltransferase subunit H: PIG-H (108154725); phosphatidylinositol N-acetylglucosaminyltransferase subunit C: PIG-C (108151179); phosphatidylinositol N-acetylglucosaminyltransferase subunit Q: PIG-Q (108156065); phosphatidylinositol N-acetylglucosaminyltransferase subunit P: PIG-P (108155070); dolichol phosphate-mannose biosynthesis regulatory protein: Dpm2 (108151181).
(2) (GlcNAc)1 (Ino-P)1 => (GlcN)1 (Ino-P)1. G00143 + H2O <=> G00144 + Acetate (R05917, EC 3.5.1.89). Catalysed by N-acetylglucosaminylphosphatidylinositol deacetylase: PIG-L (108155534).
(3) (GlcN)1 (Ino-P)1 => (GlcN)1 (Ino(acyl)-P)1. G00144 + Palmitoyl-CoA <=> G00145 + CoA (R05918, EC 2.3.-.-). Catalysed by glucosaminylphosphatidylinositol acyltransferase: PIG-Wb (108153727), PIG-Wa (108163720).
(4) (GlcN)1 (Ino(acyl)-P)1 => (GlcN)1 (Ino(acyl)-P)1 (Man)1. Dolichyl phosphate D-mannose + G00145 <=> Dolichyl phosphate + G00146 (R05919, EC 2.4.1.-). Catalysed by GPI mannosyltransferase 1 subunit M: 108160153, 117187940; GPI mannosyltransferase 1 subunit X: PIG-X (108159913).
(5) (GlcN)1 (Ino(acyl)-P)1 (Man)1 <=> (GlcN)1 (Ino(acyl)-P)1 (Man)2. G00146 + Dolichyl phosphate D-mannose <=> G13128 + Dolichyl phosphate (R12350, EC 2.4.1.-). Catalysed by GPI mannosyltransferase 2: 108159189, PIG-V (117185753).
(6) (GlcN)1 (Ino(acyl)-P)1 (Man)2 <=> (GlcN)1 (Ino(acyl)-P)1 (Man)2 (EtN)1 (P)1. G13128 + Phosphatidylethanolamine <=> G00148 + 1,2-Diacyl-sn-glycerol (R12351, EC 2.7.-.-). Catalysed by GPI ethanolamine phosphate transferase 1: 108153863, 108156138, 108157683, 108157822, 108158450, 117185748.
(7) (GlcN)1 (Ino(acyl)-P)1 (Man)2 (EtN)1 (P)1 => (GlcN)1 (Ino(acyl)-P)1 (Man)3 (EtN)1 (P)1. Dolichyl phosphate D-mannose + G00148 <=> Dolichyl phosphate + G00149 (R05922, EC 2.4.1.-). Catalysed by GPI mannosyltransferase 3: PIG-B (108152304).
(8) (GlcN)1 (Ino(acyl)-P)1 (Man)3 (EtN)1 (P)1 => (GlcN)1 (Ino(acyl)-P)1 (Man)3 (EtN)2 (P)2. Phosphatidylethanolamine + G00149 <=> 1,2-Diacyl-sn-glycerol + G13044 (R08107, EC 2.7.-.-). Catalysed by GPI ethanolamine phosphate transferase 2/3 subunit F: PIG-F (108151445); GPI ethanolamine phosphate transferase 3 subunit O: PIG-O (108158672).
(9) (GlcN)1 (Ino(acyl)-P)1 (Man)3 (EtN)2 (P)2 => (GlcN)1 (Ino(acyl)-P)1 (Man)3 (EtN)3 (P)3. Phosphatidylethanolamine + G13044 <=> 1,2-Diacyl-sn-glycerol + G13152 (R12702, EC 2.7.-.-). Catalysed by GPI ethanolamine phosphate transferase 2/3 subunit F: PIG-F; ethanolamine phosphate transferase 2 subunit G: 108158094.

[Further reactions]
- (GlcN)1 (Ino(acyl)-P)1 (Man)4 (EtN)1 (P)1 + Phosphatidylethanolamine => (GlcN)1 (Ino(acyl)-P)1 (Man)4 (EtN)2 (P)2. Phosphatidylethanolamine + G00140 <=> 1,2-Diacyl-sn-glycerol + G00141 (R05923, EC 2.7.-.-). Catalysed by GPI ethanolamine phosphate transferase 2/3 subunit F: PIG-F; GPI ethanolamine phosphate transferase 3 subunit O: PIG-O.
- (GlcN)1 (Ino(acyl)-P)1 (Man)4 (EtN)2 (P)2 + Phosphatidylethanolamine => (GlcN)1 (Ino(acyl)-P)1 (Man)4 (EtN)3 (P)3. Phosphatidylethanolamine + G00141 <=> 1,2-Diacyl-sn-glycerol + G00151 (R05924, EC 2.7.-.-). Catalysed by GPI ethanolamine phosphate transferase 2/3 subunit F: PIG-F; ethanolamine phosphate transferase 2 subunit G: 108158094.
- C22972 => Hexadecanoic acid + C22966. C22972 + H2O <=> C22966 + Hexadecanoic acid (R12687, EC 3.-.-.-). Catalysed by GPI inositol-deacylase: 108152383.
- C22966 => C22967. C22966 + H2O <=> C22967 + Unsaturated fatty acid (R13395, EC 3.1.1.-). Catalysed by post-GPI attachment to proteins factor 3: 108158756.

[Other genes on the map]
- GAA1 (108164554): glycosylphosphatidylinositol anchor attachment 1 protein [K05289]
- PIG-K (108164599): putative GPI-anchor transamidase [K05290]
- PIG-T (108153714): GPI transamidase component PIG-T [K05292]
- PIG-U (108162093): phosphatidylinositol glycan anchor biosynthesis class U protein [K05293]

Name of this pathway: Glycosylphosphatidylinositol (GPI)-anchor biosynthesis - Drosophila miranda
KEGG pathway dmn00563
Class: Metabolism > Glycan biosynthesis and metabolism

[Modules complete in this genome]
- GPI-anchor remodeling (M00983)
